Organism: Mesorhizobium erdmanii. Proteins placed by automatic annotation (unreviewed entries).

Member: 3-hydroxyisobutyrate dehydrogenase (EC 1.1.1.31). Genes: mmsB (EB233_17470, A0A6M7UMF0)
  3-hydroxy-2-methylpropanoate + NAD(+) = 2-methyl-3-oxopropanoate + NADH + H(+) [RHEA:17681]

Pathway: L-valine degradation (amino-acid degradation) in Mesorhizobium erdmanii.
